# Gap junction - Varanus komodoensis (Komodo dragon)
KEGG pathway vko04540
Organism: Varanus komodoensis (Komodo dragon) (Eukaryotes > Animals > Reptiles > Squamata)
Genes are placed on KEGG's reference pathway by orthology. The organism may not use every step.
Class: Cellular Processes > Cellular community - eukaryotes

Gap junctions contain intercellular channels that allow direct communication between the cytosolic compartments of adjacent cells. Each gap junction channel is formed by docking of two 'hemichannels', each containing six connexins, contributed by each neighboring cell. These channels permit the direct transfer of small molecules including ions, amino acids, nucleotides, second messengers and other metabolites between adjacent cells. Gap junctional communication is essential for many physiological events, including embryonic development, electrical coupling, metabolic transport, apoptosis, and tissue homeostasis. Communication through Gap Junction is sensitive to a variety of stimuli, including changes in the level of intracellular Ca2+, pH, transjunctional applied voltage and phosphorylation/dephosphorylation processes. This figure represents the possible activation routes of different protein kinases involved in Cx43 and Cx36 phosphorylation.

Interactions and regulation (reference wiring, genes placed by orthology)
* LPAR1 is linked to 1-Acyl-sn-glycerol 3-phosphate (relation type not given).
* LPAR1 activates GNAI3/GNAI2/123019948 [GNAI].
* GNAI3/GNAI2/123019948 [GNAI] activates HRAS group (HRAS, KRAS, NRAS, 123032158 [KRAS]).
* HRAS group activates RAF1.
* RAF1 activates MAP2K1/MAP2K2.
* MAP2K1/MAP2K2 activates MAPK1/MAPK3.
* MAPK1/MAPK3 inhibits GJA1/GJD2/123025929 [GJD2] by phosphorylation.
* GJA1/GJD2/123025929 [GJD2] binds GJA1/GJD2/123025929 [GJD2] and TJP1.
* GJA1 binds GJA1.
* EGF group (EGF, PDGFA, PDGFB, PDGFC, PDGFD) activates EGFR/PDGFRA/PDGFRB.
* EGFR/PDGFRA/PDGFRB activates GRB2 and SRC.
* GRB2 activates SOS1/SOS2.
* SOS1/SOS2 activates HRAS group.
* SRC activates MAP3K2.
* SRC acts indirectly on GJA1/GJD2/123025929 [GJD2].
* MAP3K2 activates MAP2K5.
* MAP2K5 activates MAPK7.
* MAPK7 inhibits GJA1/GJD2/123025929 [GJD2] by phosphorylation.
* CSNK1D activates GJA1 by phosphorylation.
* GJA1 binds TUBA8 group (TUBA8, 123022780 [TUBA], 123022894 [TUBA], 123024764 [TUBA], 123027453 [TUBA], 123027454 [TUBA], 123031992 [TUBA], 123033154 [TUBA], 123033156 [TUBA], 123036125 [TUBA]) and TUBB group (TUBB, TUBB2A, TUBB6, TUBB4B, TUBB4A, TUBB1, 123020614 [TUBB]).
* ADRB1 is linked to L-Noradrenaline (relation type not given).
* ADRB1 activates GNAS.
* GNAS activates ADCY1 group (ADCY1, ADCY2, ADCY4, ADCY5, ADCY6, ADCY7, ADCY8, ADCY9).
* ADCY1 group is linked to PRKACB/PRKACA via 3',5'-Cyclic AMP.
* PRKACB/PRKACA acts indirectly on GJA1/GJD2/123025929 [GJD2].
* CDK1 inhibits GJA1/GJD2/123025929 [GJD2] by phosphorylation.
* DRD1 is linked to Dopamine (relation type not given).
* DRD1 activates GNAS.
* DRD2 is linked to Dopamine (relation type not given).
* DRD2 activates GNAI3/GNAI2/123019948 [GNAI].
* GNAI3/GNAI2/123019948 [GNAI] inhibits ADCY1 group.
* HTR2C/HTR2B is linked to Serotonin (relation type not given).
* HTR2C/HTR2B activates GNA11/123031584 [GNAQ].
* GNA11/123031584 [GNAQ] activates PLCB2 group (PLCB2, PLCB3, PLCB4, PLCB1).
* PLCB2 group is linked to PRKCA/PRKCB/PRKCG via Diacylglycerol.
* PLCB2 group is linked to ITPR1/ITPR2/ITPR3 via D-myo-Inositol 1,4,5-trisphosphate.
* PRKCA/PRKCB/PRKCG acts indirectly on GJA1/GJD2/123025929 [GJD2].
* ITPR1/ITPR2/ITPR3 is linked to PRKCA/PRKCB/PRKCG via Calcium cation.
* GRM1/GRM5 is linked to L-Glutamate (relation type not given).
* GRM1/GRM5 activates GNA11/123031584 [GNAQ].
* GUCY1A1 group (GUCY1A1, GUCY1A2, GUCY1B1, 123024697 [GUCY1B], 123030351 [GUCY1B]) is linked to PRKG1/PRKG2/123018727 [PRKG2] via 3',5'-Cyclic GMP.
* GUCY1A1 group is linked to Nitric oxide (relation type not given).
* PRKG1/PRKG2/123018727 [PRKG2] acts indirectly on GJA1/GJD2/123025929 [GJD2].

Genes
* GJA1 (123021149): gap junction alpha-1 protein [K07372]
* 123025929: gap junction delta-2 protein-like [K07373]
* GJD2 (123026685): gap junction delta-2 protein [K07373]
* LPAR1 (123022172): lysophosphatidic acid receptor 1 [K04289]
* 123019948: guanine nucleotide-binding protein G(i) subunit alpha-1 [K04630]
* GNAI3 (123029931): guanine nucleotide-binding protein G(i) subunit alpha-3 [K04630]
* GNAI2 (123034140): guanine nucleotide-binding protein G(i) subunit alpha-2 [K04630]
* PDGFA (123025095): platelet-derived growth factor subunit A isoform X1 [K04359]
* PDGFB (123036177): platelet-derived growth factor subunit B isoform X1 [K17386]
* PDGFC (123023846): platelet-derived growth factor C [K05450]
* PDGFD (123029234): platelet-derived growth factor D isoform X1 [K05450]
* EGF (123022650): pro-epidermal growth factor [K04357]
* PDGFRA (123016964): platelet-derived growth factor receptor alpha isoform X1 [K04363; EC 2.7.10.1]
* PDGFRB (123035769): platelet-derived growth factor receptor beta isoform X1 [K05089; EC 2.7.10.1]
* EGFR (123023248): epidermal growth factor receptor [K04361; EC 2.7.10.1]
* GRB2 (123035461): growth factor receptor-bound protein 2 [K04364]
* SOS1 (123022594): son of sevenless homolog 1 isoform X1 [K03099]
* SOS2 (123026535): son of sevenless homolog 2 [K03099]
* HRAS (123021252): GTPase HRas isoform X1 [K02833]
* KRAS (123022284): GTPase KRas isoform X1 [K07827]
* 123032158: GTPase HRas-like [K07827]
* NRAS (123032138): GTPase NRas isoform X1 [K07828]
* RAF1 (123034069): RAF proto-oncogene serine/threonine-protein kinase [K04366; EC 2.7.11.1]
* MAP2K1 (123030795): dual specificity mitogen-activated protein kinase kinase 1 [K04368; EC 2.7.12.2]
* MAP2K2 (123017589): dual specificity mitogen-activated protein kinase kinase 2 isoform X1 [K04369; EC 2.7.12.2]
* MAPK1 (123028606): mitogen-activated protein kinase 1 [K04371; EC 2.7.11.24]
* MAPK3 (123032171): mitogen-activated protein kinase 3 [K04371; EC 2.7.11.24]
* SRC (123028432): proto-oncogene tyrosine-protein kinase Src isoform X1 [K05704; EC 2.7.10.2]
* MAP3K2 (123027569): mitogen-activated protein kinase kinase kinase 2 [K04420; EC 2.7.11.25]
* MAP2K5 (123030697): dual specificity mitogen-activated protein kinase kinase 5 isoform X1 [K04463; EC 2.7.12.2]
* MAPK7 (123019595): mitogen-activated protein kinase 7 isoform X1 [K04464; EC 2.7.11.24]
* 123022780: tubulin alpha-3 chain-like [K07374]
* 123022894: tubulin alpha-3 chain [K07374]
* 123024764: tubulin alpha-3 chain [K07374]
* 123027453: tubulin alpha-4A chain [K07374]
* 123027454: tubulin alpha-1D chain [K07374]
* 123031992: tubulin alpha-8 chain isoform X1 [K07374]
* 123033154: tubulin alpha-1B chain [K07374]
* 123033156: tubulin alpha-1A chain [K07374]
* 123036125: tubulin alpha-4 chain-like [K07374]
* TUBA8 (123036313): tubulin alpha-8 chain [K07374]
* TUBB (123017929): tubulin beta chain [K07375]
* 123020614: tubulin beta-2 chain [K07375]
* TUBB2A (123020634): tubulin beta-2A chain [K07375]
* TUBB6 (123021547): tubulin beta-6 chain isoform X1 [K07375]
* TUBB4B (123028232): tubulin beta-4B chain [K07375]
* TUBB4A (123030075): tubulin beta-4A chain [K07375]
* TUBB1 (123036414): tubulin beta-1 chain [K07375]
* CSNK1D (123018132): casein kinase I isoform X1 [K08959; EC 2.7.11.1]
* CDK1 (123018165): cyclin-dependent kinase 1 [K02087; EC 2.7.11.22, 2.7.11.23]
* TJP1 (123027607): tight junction protein ZO-1 isoform X1 [K05701]
* ADRB1 (123027937): beta-1 adrenergic receptor isoform X1 [K04141]
* DRD1 (123035849): D(1A) dopamine receptor [K04144]
* GNAS (123036275): guanine nucleotide-binding protein G(s) subunit alpha isoform X1 [K04632]
* DRD2 (123036856): D(2) dopamine receptor isoform X1 [K04145]
* ADCY1 (123035478): adenylate cyclase type 1 isoform X1 [K08041; EC 4.6.1.1]
* ADCY2 (123029667): adenylate cyclase type 2 isoform X1 [K08042; EC 4.6.1.1]
* ADCY4 (123021770): adenylate cyclase type 4 isoform X1 [K08044; EC 4.6.1.1]
* ADCY5 (123027333): adenylate cyclase type 5 [K08045; EC 4.6.1.1]
* ADCY6 (123019207): adenylate cyclase type 6 [K08046; EC 4.6.1.1]
* ADCY7 (123022135): adenylate cyclase type 7 isoform X1 [K08047; EC 4.6.1.1]
* ADCY8 (123033688): LOW QUALITY PROTEIN: adenylate cyclase type 8 [K08048; EC 4.6.1.1]
* ADCY9 (123025128): adenylate cyclase type 9 [K08049; EC 4.6.1.1]
* PRKACB (123024633): cAMP-dependent protein kinase catalytic subunit beta isoform X1 [K04345; EC 2.7.11.11]
* PRKACA (123035427): cAMP-dependent protein kinase catalytic subunit alpha isoform X1 [K04345; EC 2.7.11.11]
* HTR2C (123034972): 5-hydroxytryptamine receptor 2C [K04157]
* HTR2B (123036768): LOW QUALITY PROTEIN: 5-hydroxytryptamine receptor 2B [K04157]
* GRM1 (123032748): metabotropic glutamate receptor 1 isoform X1 [K04603]
* GRM5 (123029270): metabotropic glutamate receptor 5 isoform X1 [K04604]
* GNA11 (123035340): guanine nucleotide-binding protein subunit alpha-11 [K04635]
* 123031584: guanine nucleotide-binding protein G(q) subunit alpha [K04634]
* PLCB2 (123026780): 1-phosphatidylinositol 4,5-bisphosphate phosphodiesterase beta-2 isoform X1 [K05858; EC 3.1.4.11]
* PLCB3 (123032550): 1-phosphatidylinositol 4,5-bisphosphate phosphodiesterase beta-3 [K05858; EC 3.1.4.11]
* PLCB4 (123035714): 1-phosphatidylinositol 4,5-bisphosphate phosphodiesterase beta-4 [K05858; EC 3.1.4.11]
* PLCB1 (123035715): 1-phosphatidylinositol 4,5-bisphosphate phosphodiesterase beta-1 isoform X1 [K05858; EC 3.1.4.11]
* ITPR1 (123034368): inositol 1,4,5-trisphosphate receptor type 1 [K04958]
* ITPR2 (123019935): inositol 1,4,5-trisphosphate receptor type 2 isoform X1 [K04959]
* ITPR3 (123030371): inositol 1,4,5-trisphosphate receptor type 3 [K04960]
* PRKCA (123033095): protein kinase C alpha type isoform X1 [K02677; EC 2.7.11.13]
* PRKCB (123034854): protein kinase C beta type isoform X1 [K19662; EC 2.7.11.13]
* PRKCG (123032105): protein kinase C gamma type isoform X1 [K19663; EC 2.7.11.13]
* GUCY1A1 (123023812): guanylate cyclase soluble subunit alpha-1 [K12318; EC 4.6.1.2]
* GUCY1A2 (123029180): guanylate cyclase soluble subunit alpha-2 [K12318; EC 4.6.1.2]
* GUCY1B1 (123023830): guanylate cyclase soluble subunit beta-1 [K12319; EC 4.6.1.2]
* 123024697: guanylate cyclase soluble subunit beta-2-like [K12319; EC 4.6.1.2]
* 123030351: LOW QUALITY PROTEIN: guanylate cyclase soluble subunit beta-2-like [K12319; EC 4.6.1.2]
* PRKG1 (123018460): cGMP-dependent protein kinase 1 isoform X1 [K07376; EC 2.7.11.12]
* 123018727: cGMP-dependent protein kinase 2-like [K19477; EC 2.7.11.12]
* PRKG2 (123022846): cGMP-dependent protein kinase 2 [K19477; EC 2.7.11.12]
